Organism: Utricularia gibba
Source: MapMan bin assignment (PLAZA 5.0)

Genes assigned to this bin (2):
- unitig_699.g19379
- unitig_699.g19709

MapMan bin: Carbohydrate metabolism > starch metabolism > degradation > sugar translocation > glucose transporter (GlcT)
Identifier: 3.2.3.4.2
Parent bin: Carbohydrate metabolism > starch metabolism > degradation > sugar translocation
